A KEGG organism pathway
Organism: Actinomyces urogenitalis (Prokaryotes > Bacteria > Actinomycetota > Actinomyces)
Genes are placed on KEGG's reference pathway by orthology. The organism may not use every step.
Only part of this genome's gene assignments is listed here.

[Genes]
secA (R3I39_04900): preprotein translocase subunit SecA [K03070; EC 7.4.2.8]
secD (R3I39_08785): preprotein translocase subunit SecD [K03072]
secE (R3I39_00430): preprotein translocase subunit SecE [K03073]
secF (R3I39_08780): preprotein translocase subunit SecF [K03074]
secG (R3I39_08200): preprotein translocase subunit SecG [K03075]
secY (R3I39_00200): preprotein translocase subunit SecY [K03076]
ffh (R3I39_10245): signal recognition particle protein [K03106; EC 3.6.5.4]
ftsY (R3I39_10265): fused signal recognition particle receptor [K03110]
tatA (R3I39_08455): sec-independent protein translocase protein TatA [K03116]
tatC (R3I39_08450): sec-independent protein translocase protein TatC [K03118]
yidC (R3I39_02670): YidC/Oxa1 family membrane protein insertase [K03217]

Name of this pathway: Bacterial secretion system - Actinomyces urogenitalis
KEGG pathway auo03070
Class: Environmental Information Processing > Membrane transport
